Protein lipoylation via endogenous pathway in Thermogemmata fonticola

Class: Protein modification. Proteins placed by automatic annotation (unreviewed entries).

Sub-pathway: protein N(6)-(lipoyl)lysine from octanoyl-[acyl-carrier-protein]
Step 1 of 2: lipoyl(octanoyl) transferase (EC 2.3.1.181). Genes: H0921_01840 (A0A7V8VBB5)
  octanoyl-[ACP] + L-lysyl-[protein] = N(6)-octanoyl-L-lysyl-[protein] + holo-[ACP] + H(+) [RHEA:17665]
Step 2 of 2: lipoyl synthase (EC 2.8.1.8). Genes: lipA (H0921_01845, A0A7V8VBB2)
  [[Fe-S] cluster scaffold protein carrying a second [4Fe-4S](2+) cluster] + N(6)-octanoyl-L-lysyl-[protein] + 2 oxidized [2Fe-2S]-[ferredoxin] + 2 S-adenosyl-L-methionine + 4 H(+) = [[Fe-S] cluster scaffold protein] + N(6)-[(R)-dihydrolipoyl]-L-lysyl-[protein] + 4 Fe(3+) + 2 hydrogen sulfide + 2 5'-deoxyadenosine + 2 L-methionine + 2 reduced [2Fe-2S]-[ferredoxin] [RHEA:16585]
